Oxidative Phosphorylation in Caballeronia zhejiangensis OP 1
Subsystem of EMBL GEMs Caballeronia zhejiangensis OP 1, a genome-scale metabolic model of Caballeronia zhejiangensis OP 1. It holds 31 reactions and 49 genes.
The model file names no subsystems; reactions are grouped by the subsystem or pathway that their identifiers have in BiGG, VMH, KEGG or MetaCyc, so a group may be only a fragment of its pathway.

- 2 H+ [cytosol] + 0.5 O2 [cytosol] + Ubiquinol-8 [cytosol] => H2O [cytosol] + Ubiquinone-8 [cytosol] + 2 H+ [periplasm]. Cytochrome oxidase bd (ubiquinol-8: 2 protons) (periplasm), encoded by cydB [WP_008353140_1] and LDZ23_RS18700 [WP_008353141_1].
- 2.5 H+ [cytosol] + 0.5 O2 [cytosol] + Ubiquinol-8 [cytosol] => H2O [cytosol] + Ubiquinone-8 [cytosol] + 2.5 H+ [extracellular space]. Cytochrome oxidase bo3 (ubiquinol-8: 2.5 protons), encoded by cyoA [WP_008349099_1] and cyoC [WP_008349103_1] and cyoD [WP_008349105_1] and WP_034472394.1.
- 4 H+ [cytosol] + 0.5 O2 [cytosol] + Ubiquinol-8 [cytosol] => H2O [cytosol] + Ubiquinone-8 [cytosol] + 4 H+ [periplasm]. Cytochrome oxidase bo3 (ubiquinol-8: 4 protons) (periplasm), encoded by cyoA [WP_008349099_1] and cyoC [WP_008349103_1] and cyoD [WP_008349105_1] and WP_034472394.1.
- Ubiquinone-8 [cytosol] + D-Glucose [extracellular space] + H2O [extracellular space] => Ubiquinol-8 [cytosol] + D-Gluconate [extracellular space] + H+ [extracellular space]. Glucose dehydrogenase (ubiquinone-8 as acceptor), encoded by LDZ23_RS34035 [WP_008345677_1].
- Ubiquinone-8 [cytosol] + D-Glucose [periplasm] + H2O [periplasm] => Ubiquinol-8 [cytosol] + D-Gluconate [periplasm] + H+ [periplasm]. Glucose dehydrogenase (ubiquinone-8 as acceptor) (periplasm), encoded by LDZ23_RS34035 [WP_008345677_1] or LDZ23_RS33445 [WP_008345882_1] or LDZ23_RS24875 [WP_008347411_1] or LDZ23_RS19105 [WP_008353020_1].
- L-Lactate + Ubiquinone-8 => Pyruvate + Ubiquinol-8 in the cytosol. L-Lactate dehydrogenase (ubiquinone) (EC 1.1.2.3), encoded by LDZ23_RS23360 [WP_008348947_1] or LDZ23_RS26975 [WP_081851806_1].
- H2O + Pyruvate + Ubiquinone-8 => Acetate + CO2 + Ubiquinol-8 in the cytosol. Pyruvate oxidase, encoded by poxB [WP_033536202_1].
- H+ + NADH + Ubiquinone-8 => NAD+ + Ubiquinol-8 in the cytosol. NADH dehydrogenase (ubiquinone-8 ), encoded by LDZ23_RS15565 [WP_008353974_1] or WP_081851908.1.
- H+ + NADPH + Ubiquinone-8 => NADP+ + Ubiquinol-8 in the cytosol. NADPH Quinone Reductase (Ubiquinone-8), encoded by LDZ23_RS25690 [WP_008347703_1] or WP_034471225.1.
- NAD+ + NADPH => NADH + NADP+ in the cytosol. NAD transhydrogenase (EC 1.6.1.3), encoded by pntB [WP_008346496_1] and WP_034470162.1.
- 2 H+ [cytosol] + Nitrate [cytosol] + Ubiquinol-8 [cytosol] => H2O [cytosol] + Nitrite [cytosol] + Ubiquinone-8 [cytosol] + 2 H+ [extracellular space]. Nitrate reductase (Ubiquinol-8), encoded by narI [WP_008349085_1] and narJ [WP_008349088_1] and WP_034472402.1 and WP_034472404.1.
- 5 H+ + 3 NADH + Nitrite => 2 H2O + 3 NAD+ + Ammonium in the cytosol. Nitrite Reductase (NADH) (EC 1.7.1.4), encoded by (LDZ23_RS28015 [WP_008345991_1] and LDZ23_RS17060 [WP_008353594_1]) or (nirD [WP_008353596_1] and nirB [WP_008353598_1]).
- 2 H+ [cytosol] + Nitrate [cytosol] + Ubiquinol-8 [cytosol] => H2O [cytosol] + Nitrite [cytosol] + Ubiquinone-8 [cytosol] + 2 H+ [periplasm]. Nitrate reductase (Ubiquinol-8) (periplasm), encoded by narI [WP_008349085_1] and narJ [WP_008349088_1] and WP_034472402.1 and WP_034472404.1.
- H+ + NADPH + Ubiquinone => NADP+ + Ubiquinol in the cytosol. QRr, encoded by LDZ23_RS22135 [WP_008348200_1].
- Ubiquinone-8 + Succinate => Fumarate + Ubiquinol-8 in the cytosol. Succinate dehydrogenase (irreversible), encoded by sdhC [WP_008354059_1] and WP_033536300.1 and WP_033536301.1 and WP_033536302.1.
- NADH [cytosol] + NADP+ [cytosol] + 2 H+ [extracellular space] => 2 H+ [cytosol] + NAD+ [cytosol] + NADPH [cytosol]. NAD(P) transhydrogenase (EC 1.6.1.1), encoded by pntB [WP_008346496_1] and WP_034470162.1.
- NADH [cytosol] + NADP+ [cytosol] + 2 H+ [periplasm] => 2 H+ [cytosol] + NAD+ [cytosol] + NADPH [cytosol]. NAD(P) transhydrogenase (periplasm) (EC 1.6.1.1), encoded by pntB [WP_008346496_1] and WP_034470162.1.
- H+ + NADPH + Oxidized thioredoxin => NADP+ + Reduced thioredoxin in the cytosol. Thioredoxin reductase (NADPH) (EC 1.8.1.9), encoded by WP_008342757.1 or WP_008344672.1 or trxB [WP_008350982_1] or ahpF [WP_008352970_1] or LDZ23_RS18470 [WP_008353206_1] or LDZ23_RS34365 [WP_034471109_1] or (WP_008342757.1 and trxB [WP_008350982_1]) or (trxA [WP_008349330_1] and trxB [WP_008350982_1]).
- L-Carnitine + Crotonobetainyl-CoA <=> L-Carnitinyl-CoA + Crotonobetaine in the cytosol. Crotonobetainyl-CoA: carnitine CoA transferase (EC 2.8.3.21), encoded by LDZ23_RS07915 [WP_008349341_1].
- L-Carnitinyl-CoA <=> Crotonobetainyl-CoA + H2O in the cytosol. Carnityl-CoA dehydratse (EC 4.2.1.149), encoded by LDZ23_RS21760 [WP_008348095_1].
- 2 H+ [cytosol] + 2 Ferricytochrome c [cytosol] + Ubiquinol [cytosol] => 2 H+ [extracellular space] + 2 Ferrocytochrome c C42H53FeN8O6S2 [cytosol] + Ubiquinone [cytosol]. CYO1a, no gene assigned.
- 0.5 O2 + 2 Ferrocytochrome c C42H53FeN8O6S2 => H2O + 2 Ferricytochrome c in the cytosol. CYO1b, encoded by LDZ23_RS00985 [WP_008351755_1] and LDZ23_RS00975 [WP_008351760_1] and ctaD [WP_008351764_1] and coxB [WP_008351767_1].
- 2 H+ [cytosol] + Ubiquinol-8 [cytosol] + 2 Ferricytochrome c [cytosol] => Ubiquinone-8 [cytosol] + 2 H+ [periplasm] + 2 Ferrocytochrome c C42H53FeN8O6S2 [cytosol]. CYO1 KT, encoded by petA [WP_008344151_1] and WP_008344152.1 and LDZ23_RS12430 [WP_008344153_1].
- 2-Demethylmenaquinol 8 [cytosol] + Dimethyl sulfoxide [periplasm] => 2-Demethylmenaquinone 8 [cytosol] + Dimethyl sulfide [periplasm] + H2O [periplasm]. Dimethyl sulfoxide reductase (Demethylmenaquinol 8) (periplasm), no gene assigned.
- 2-Demethylmenaquinone 8 + H+ + NADPH => 2-Demethylmenaquinol 8 + NADP+ in the cytosol. NADPH Quinone Reductase (2-Demethylmenaquinone-8), encoded by LDZ23_RS25690 [WP_008347703_1].
- 2-Demethylmenaquinol 8 [cytosol] + H+ [periplasm] + Trimethylamine N-oxide [periplasm] => 2-Demethylmenaquinone 8 [cytosol] + H2O [periplasm] + Trimethylamine [periplasm]. Trimethylamine N-oxide reductase (demethylmenaquinol 8) (periplasm), no gene assigned.
- L-Lactate + Menaquinone 8 => Menaquinol 8 + Pyruvate in the cytosol. L-Lactate dehydrogenase (menaquinone) (EC 1.1.2.3), encoded by LDZ23_RS23360 [WP_008348947_1] or LDZ23_RS26975 [WP_081851806_1].
- 2 H+ [cytosol] + Menaquinol 8 [cytosol] + Nitrate [cytosol] => H2O [cytosol] + Menaquinone 8 [cytosol] + Nitrite [cytosol] + 2 H+ [extracellular space]. Nitrate reductase (Menaquinol-8), encoded by narI [WP_008349085_1] and narJ [WP_008349088_1] and WP_034472402.1 and WP_034472404.1.
- H+ + Menaquinone 8 + NADH => Menaquinol 8 + NAD+ in the cytosol. NADH dehydrogenase (menaquinone-8 & 0 protons), encoded by wrbA [WP_008354244_1].
- 2 H+ [cytosol] + Menaquinol 8 [cytosol] + Nitrate [cytosol] => H2O [cytosol] + Menaquinone 8 [cytosol] + Nitrite [cytosol] + 2 H+ [periplasm]. Nitrate reductase (Menaquinol-8) (periplasm), encoded by narI [WP_008349085_1] and narJ [WP_008349088_1] and WP_034472402.1 and WP_034472404.1.
- H+ + Menaquinone 8 + NADPH => Menaquinol 8 + NADP+ in the cytosol. NADPH Quinone Reductase (Menaquinone-8), encoded by LDZ23_RS25690 [WP_008347703_1] or wrbA [WP_008354244_1].

Genes: LDZ23_RS07915, LDZ23_RS21760, LDZ23_RS00985, LDZ23_RS00975, ctaD, coxB, petA, WP_008344152.1, LDZ23_RS12430, cydB, LDZ23_RS18700, cyoA, cyoC, cyoD, WP_034472394.1, LDZ23_RS34035, LDZ23_RS33445, LDZ23_RS24875, LDZ23_RS19105, LDZ23_RS23360, LDZ23_RS26975, wrbA, LDZ23_RS15565, WP_081851908.1, LDZ23_RS25690, WP_034471225.1, pntB, WP_034470162.1, narI, narJ, WP_034472402.1, WP_034472404.1, LDZ23_RS28015, LDZ23_RS17060, nirD, nirB, poxB, LDZ23_RS22135, sdhC, WP_033536300.1, WP_033536301.1, WP_033536302.1, WP_008342757.1, WP_008344672.1, trxB, ahpF, LDZ23_RS18470, LDZ23_RS34365, trxA